Pathway: Cyanoamino acid metabolism - Tateyamaria sp. SN3-11
KEGG pathway tate00460
Organism: Tateyamaria sp. SN3-11 (Prokaryotes > Bacteria > Alphaproteobacteria > Tateyamaria)
Genes are placed on KEGG's reference pathway by orthology. The organism may not use every step.
Only part of this genome's gene assignments is listed here.
Class: Metabolism > Metabolism of other amino acids

Reactions:
- Dhurrin => (S)-4-Hydroxymandelonitrile. Dhurrin + H2O <=> (S)-4-Hydroxymandelonitrile + beta-D-Glucose (R10035, EC 3.2.1.21). Catalysed by beta-glucosidase: ACMHLQ_08135.
- Glycine <=> L-Serine. 5,10-Methylenetetrahydrofolate + Glycine + H2O <=> Tetrahydrofolate + L-Serine (R00945, EC 2.1.2.1). Catalysed by glycine hydroxymethyltransferase: glyA (ACMHLQ_17785).
- Prunasin => Mandelonitrile. Prunasin + H2O <=> Mandelonitrile + D-Glucose (R02558, EC 3.2.1.21). Catalysed by beta-glucosidase: ACMHLQ_08135.
- Amygdalin => Prunasin. Prunasin + D-Glucose <=> Amygdalin + H2O (R02985, EC 3.2.1.21). Catalysed by beta-glucosidase: ACMHLQ_08135.
- Lotaustralin => (2R)-2-Hydroxy-2-methylbutanenitrile. Lotaustralin + H2O <=> (2R)-2-Hydroxy-2-methylbutanenitrile + beta-D-Glucose (R10039, EC 3.2.1.21). Catalysed by beta-glucosidase: ACMHLQ_08135.
- Linamarin => Acetone cyanohydrin. Linamarin + H2O <=> Acetone cyanohydrin + beta-D-Glucose (R10040, EC 3.2.1.21). Catalysed by beta-glucosidase: ACMHLQ_08135.
